Pyridoxal 5'-phosphate salvage in Actinocrispum wychmicini

Class: Cofactor metabolism. Proteins placed by automatic annotation (unreviewed entries).

Sub-pathway: pyridoxal 5'-phosphate from pyridoxine 5'-phosphate
Step 1 of 1: pyridoxal 5'-phosphate synthase (EC 1.4.3.5). Genes: pdxH (EV192_105248, A0A4R2JES2)
  pyridoxine 5'-phosphate + O2 = pyridoxal 5'-phosphate + H2O2 [RHEA:15149]
  pyridoxamine 5'-phosphate + O2 + H2O = pyridoxal 5'-phosphate + H2O2 + NH4(+) [RHEA:15817]
